One subsystem of AGORA2 Bacillus cereus Rock1 3, a genome-scale metabolic model of Bacillus cereus Rock1 3, version 2.01: 38 reactions and 81 genes.

reaction | equation | compartment | EC | gene rule | PMID
2-Hydroxy-3-keto-5-methylthiopentenyl-1-phosphate isomerase | 2-Hydroxy-3-keto-5-methylthiopentenyl-1-phosphate → 2,3-diketo-5-methylthio-1-phosphopentane | cytosol | 5.3.2.5 | BCERE0017_RS19295 or WP_000014211.1 | -
Acireductone Synthase (Homo Sapiens) | 2,3-diketo-5-methylthio-1-phosphopentane + H2O → 1,2-Dihydroxy-5-(Methylthio)Pent-1-En-3-One + H+ + phosphate | cytosol | - | WP_000027454.1 or BCERE0017_RS19290 | -
Acireductone Dixoygenase 1 (Homo Sapiens) | 1,2-Dihydroxy-5-(Methylthio)Pent-1-En-3-One + O2 → 2-keto-4-methylthiobutyrate + Formate + H+ | cytosol | - | BCERE0017_RS19280 | -
2-keto-4-methylthiobutyrate transamination | 2-keto-4-methylthiobutyrate + L-glutamate → 2-Oxoglutarate + L-methionine | cytosol | 2.6.1.5, 2.6.1.57 | BCERE0017_RS19300 | -
Methionine Adenosyltransferase | ATP + H2O + L-methionine → S-Adenosyl-L-methionine + phosphate + Diphosphate | cytosol | 2.5.1.6 | BCERE0017_RS22525 | -
Methyltransferase | 5 Methyltetrahydropteroyltri L glutamate + S-Adenosyl-L-homocysteine + H+ ⇌ S-Adenosyl-L-methionine + Tetrahydropteroyltri L glutamate | cytosol | 2.1.1.- | BCERE0017_RS18815 | -
S-Adenosyl-L-methionine DNA cytosine-5--methyltransferase | S-Adenosyl-L-methionine + DNA cytosine → S-Adenosyl-L-homocysteine + DNA 5-methylcytosine + H+ | cytosol | - | BCERE0017_RS20635 | -
Adenosylhomocysteinase | S-Adenosyl-L-homocysteine + H2O ⇌ Adenosine + L-homocysteine | cytosol | 3.3.1.1 | BCERE0017_RS01455 or WP_000174708.1 or WP_000609833.1 or BCERE0017_RS24515 or WP_001001101.1 or WP_001007271.1 or I0K03_RS07870 or BCERE0017_RS20065 or BCERE0017_RS07270 or WP_000844920.1 or BCERE0017_RS13775 or I0K03_RS00110 or BCERE0017_RS13780 or WP_000709524.1 or I0K03_RS10900 | -
O-Acetyl-L-homoserine acetate-lyase | O-Acetyl-L-homoserine + Reduced thioredoxin + thiosulfate(2-) ⇌ Acetate + H+ + L-homocysteine + Sulfite + Oxidized thioredoxin | cytosol | 2.5.1.49 | BCERE0017_RS25710 or BCERE0017_RS20050 | -
cysteine synthase (Thiosulfate) | O-Acetyl-L-serine + Reduced thioredoxin + thiosulfate(2-) ⇌ Acetate + L-cysteine + H+ + Sulfite + Oxidized thioredoxin | cytosol | 2.5.1.47 | BCERE0017_RS13665 or WP_000636772.1 or BCERE0017_RS00300 or BCERE0017_RS08145 or I0K03_RS21350 | -
Cysteine Desulfhydrase | L-cysteine + H2O → Hydrogen sulfide + Ammonium + Pyruvate | cytosol | 4.4.1.1 | BCERE0017_RS20620 or (WP_001201920.1 or BCERE0017_RS20055 or BCERE0017_RS23770 or WP_000122270.1 or WP_001175861.1) | -
O-acetylhomoserine (thiol)-lyase | O-Acetyl-L-homoserine + Hydrogen sulfide → Acetate + H+ + L-homocysteine | cytosol | 2.5.1.49 | 526981.3.5773.peg | -
Cystathionine Beta-Synthase | L-homocysteine + L-serine → L-cystathionine + H2O | cytosol | 4.2.1.22 | 526981.3.1977_5.peg or 526981.3.3266_5.peg or 526981.3.4719_8.peg or 526981.3.965_5.peg | -
Cystathionine G-Lyase | L-cystathionine + H2O → 2-Oxobutanoate + L-cysteine + Ammonium | cytosol | 4.4.1.1 | BCERE0017_RS20620 | -
O-Acetyl-L-homoserine succinate-lyase (adding cysteine) | O-Acetyl-L-homoserine + L-cysteine → Acetate + L-cystathionine + H+ | cytosol | 2.5.1.48 | 526981.3.4604.peg | -
cystathionine b-lyase | L-cystathionine + H2O → L-homocysteine + Ammonium + Pyruvate | cytosol | 4.4.1.8 | 526981.3.4605_18.peg | -
Methionine Synthase | 5-Methyltetrahydrofolate + L-homocysteine → H+ + L-methionine + 5,6,7,8-Tetrahydrofolate | cytosol | 2.1.1.13 | 526981.3.4602.peg | -
methionine g lyase | H2O + L-methionine → 2-Oxobutanoate + Methanethiol + Ammonium | cytosol | 4.4.1.11 | WP_001046631.1 | -
L-methionine methanethiol-lyase | L-methionine ⇌ 2-Aminobut-2-enoate + Methanethiol | cytosol | - | WP_001046631.1 | -
L-methionine-S-oxide reductase, reversible | L-Methionine Sulfoxide + Reduced thioredoxin ⇌ H2O + L-methionine + Oxidized thioredoxin | cytosol | 1.8.4.13, 1.8.4.14 | BCERE0017_RS25555 or BCERE0017_RS08095 | -
5 methyltetrahydropteroyltriglutamate homocysteine S methyltransferase | 5 Methyltetrahydropteroyltri L glutamate + L-homocysteine → L-methionine + Tetrahydropteroyltri L glutamate | cytosol | 2.1.1.14 | 526981.3.4347_18.peg | -
3-sulfolactate bisulfite-lyase | 3-Sulfolactate ⇌ H+ + Pyruvate + Sulfite | cytosol | - | BCERE0017_RS25080 or BCERE0017_RS28640 or BCERE0017_RS03520 | -
3-Mercaptopyruvate:Cyanide Sulfurtransferase | 3-mercaptopyruvate + Sulfite → Pyruvate + thiosulfate(2-) | cytosol | 2.8.1.2 | BCERE0017_RS18900 | -
O-succinylhomoserine lyase reversible | L-cysteine + O-Succinyl-L-homoserine ⇌ L-cystathionine + H+ + Succinate | cytosol | 4.2.99.9 | BCERE0017_RS20050 or WP_000103906.1 | -
cysteine synthase | O-Acetyl-L-serine + Hydrogen sulfide → Acetate + L-cysteine + H+ | cytosol | 2.5.1.47 | 526981.3.1977_5.peg or 526981.3.3266_5.peg or 526981.3.4719_8.peg or 526981.3.965_5.peg | -
O-succinylhomoserine lyase (H2S), irreversible | Hydrogen sulfide + O-Succinyl-L-homoserine → H+ + L-homocysteine + Succinate | cytosol | 4.2.99.9 | BCERE0017_RS25710 | -
S-adenosylhomocysteine nucleosidase reversible | S-Adenosyl-L-homocysteine + H2O ⇌ Adenine + S-Ribosyl-L-homocysteine | cytosol | 3.2.2.9 | (BCERE0017_RS08025 or BCERE0017_RS20630 or WP_000742445.1 or BCERE0017_RS11795 or BCERE0017_RS12660) and (mtnN or BCERE0017_RS08025 or BCERE0017_RS20630 or BCERE0017_RS12660 or BCERE0017_RS11795 or WP_000859278.1) | -
S-ribosylhomocysteine cleavage enzyme | S-Ribosyl-L-homocysteine → 4,5-dihydroxy-2,3-pentanedione + L-homocysteine | cytosol | 4.4.1.21 | BCERE0017_RS22675 or luxS | -
S-adenosyl-L-methionine:(S)-corytuberine N-methyltransferase | S-Adenosyl-L-methionine + (S)-Corytuberine ⇌ S-Adenosyl-L-homocysteine + Magnoflorine | cytosol | - | BCERE0017_RS05360 or I0K03_RS05955 | -
S-adenosyl-L-methionine:S-adenosyl-L-methionine 3-amino-3-carboxypropyltransferase | 3 S-Adenosyl-L-methionine ⇌ 3 5-Methylthioadenosine + 4 H+ + Nicotianamine | cytosol | - | I0K03_RS21350 or BCERE0017_RS00300 or BCERE0017_RS08145 or WP_000636772.1 or BCERE0017_RS13665 | -
homoserine O-trans-acetylase | Acetyl-CoA + L-homoserine ⇌ O-Acetyl-L-homoserine + CoA | cytosol | 2.3.1.31 | 526981.3.5047.peg | -
homoserine O-succinyltransferase | L-homoserine + Succinyl-CoA → CoA + O-Succinyl-L-homoserine | cytosol | 2.3.1.46 | 526981.3.5774.peg | -
O-succinylhomoserine lyase (elimination) | H2O + O-Succinyl-L-homoserine → 2-Oxobutanoate + H+ + Ammonium + Succinate | cytosol | - | WP_000103906.1 or BCERE0017_RS20050 | -
3-Mercaptolactate:NAD+ Oxidoreductase | 3-Mercaptolactate + NAD+ ⇌ H+ + 3-mercaptopyruvate + NADH | cytosol | 1.1.1.27 | BCERE0017_RS23335 or BCERE0017_RS08775 or BCERE0017_RS23075 or I0K03_RS09460 or I0K03_RS24425 or I0K03_RS23790 | -
3-Mercaptopyruvate Sulfurtransferase | hydrogen cyanide + 3-mercaptopyruvate → H+ + Pyruvate + thiocyanate | cytosol | 2.8.1.2 | BCERE0017_RS18900 | -
RE3009C | Phosphoadenosine phosphosulfate + Reduced thioredoxin → 2 H+ + adenosine 3,5-bismonophosphate(4-) + Sulfite + Oxidized thioredoxin | cytosol | - | BCERE0017_RS06465 and BCERE0017_RS06465 | -
Serine acetyltransferase (EC 2.3.1.30) | Acetyl-CoA + L-serine → O-Acetyl-L-serine + CoA | cytosol | 2.3.1.30 | 526981.3.2066_1.peg or 526981.3.4318_3.peg | -
L-Serine Ammonia-Lyase Ec:4.3.1.17 | L-serine → Ammonium + Pyruvate | cytosol | 4.3.1.17 | (BCERE0017_RS19475 or BCERE0017_RS28430 or BCERE0017_RS08555) and (BCERE0017_RS08550 or BCERE0017_RS19470) | -

Genes: BCERE0017_RS18815, BCERE0017_RS01455, WP_000174708.1, WP_000609833.1, BCERE0017_RS24515, WP_001001101.1, WP_001007271.1, I0K03_RS07870, BCERE0017_RS20065, BCERE0017_RS07270, WP_000844920.1, BCERE0017_RS13775, I0K03_RS00110, BCERE0017_RS13780, WP_000709524.1, I0K03_RS10900, BCERE0017_RS08025, BCERE0017_RS20630, WP_000742445.1, BCERE0017_RS11795, BCERE0017_RS12660, mtnN, WP_000859278.1, 526981.3.5773.peg, BCERE0017_RS25710, BCERE0017_RS20050, BCERE0017_RS20635, BCERE0017_RS05360, I0K03_RS05955, I0K03_RS21350, BCERE0017_RS00300, BCERE0017_RS08145, WP_000636772.1, BCERE0017_RS13665, BCERE0017_RS20620, WP_001201920.1, BCERE0017_RS20055, BCERE0017_RS23770, WP_000122270.1, WP_001175861.1, 526981.3.1977_5.peg, 526981.3.3266_5.peg, 526981.3.4719_8.peg, 526981.3.965_5.peg, 526981.3.4605_18.peg, BCERE0017_RS19280, WP_000027454.1, BCERE0017_RS19290, BCERE0017_RS19295, WP_000014211.1, BCERE0017_RS18900, 526981.3.5047.peg, 526981.3.5774.peg, BCERE0017_RS23335, BCERE0017_RS08775, BCERE0017_RS23075, I0K03_RS09460, I0K03_RS24425, I0K03_RS23790, BCERE0017_RS22525, 526981.3.4604.peg, WP_001046631.1, 526981.3.4602.peg, BCERE0017_RS25555, BCERE0017_RS08095, 526981.3.4347_18.peg, BCERE0017_RS06465, BCERE0017_RS22675, luxS, 526981.3.2066_1.peg, 526981.3.4318_3.peg, WP_000103906.1, BCERE0017_RS25080, BCERE0017_RS28640, BCERE0017_RS03520, BCERE0017_RS19300, BCERE0017_RS19475, BCERE0017_RS28430, BCERE0017_RS08555, BCERE0017_RS08550, BCERE0017_RS19470

Subsystem: Methionine and cysteine metabolism